A KEGG organism pathway
Organism: Yimella sp. cx-51 (Prokaryotes > Bacteria > Actinomycetota > Yimella)
Projected from a reference pathway through KEGG orthologs, so not all of it need apply to this organism.

Reaction sequence 1
(1) Pyruvate => (S)-2-Acetolactate. (S)-2-Acetolactate + CO2 <=> 2 Pyruvate (R00226, EC 2.2.1.6). Catalysed by acetolactate synthase I/II/III large subunit: J5M86_10180; acetolactate synthase I/III small subunit: ilvN (J5M86_10175).
(2) (S)-2-Acetolactate <=> 3-Hydroxy-3-methyl-2-oxobutanoic acid (R05071, EC 1.1.1.86). Catalysed by ketol-acid reductoisomerase: ilvC (J5M86_10170).
(3) 3-Hydroxy-3-methyl-2-oxobutanoic acid <=> (R)-2,3-Dihydroxy-3-methylbutanoate. (R)-2,3-Dihydroxy-3-methylbutanoate + NADP+ <=> 3-Hydroxy-3-methyl-2-oxobutanoic acid + NADPH + H+ (R04440, EC 1.1.1.86). Catalysed by ketol-acid reductoisomerase: ilvC.
Alternative to steps 2-3: (S)-2-Acetolactate => (R)-2,3-Dihydroxy-3-methylbutanoate. (R)-2,3-Dihydroxy-3-methylbutanoate + NADP+ <=> (S)-2-Acetolactate + NADPH + H+ (R04439, EC 1.1.1.86). Catalysed by ketol-acid reductoisomerase: ilvC.
(4) (R)-2,3-Dihydroxy-3-methylbutanoate => 3-Methyl-2-oxobutanoic acid. (R)-2,3-Dihydroxy-3-methylbutanoate <=> 3-Methyl-2-oxobutanoic acid + H2O (R04441, EC 4.2.1.9). Catalysed by dihydroxy-acid dehydratase: ilvD (J5M86_07495).
(5) 3-Methyl-2-oxobutanoic acid => L-Valine. L-Valine + 2-Oxoglutarate <=> 3-Methyl-2-oxobutanoic acid + L-Glutamate (R01214, EC 2.6.1.42). Catalysed by branched-chain amino acid aminotransferase: J5M86_08415, J5M86_10160.
(6) New starting compound: 2-Oxobutanoate => (S)-2-Aceto-2-hydroxybutanoate. Pyruvate + 2-Oxobutanoate <=> (S)-2-Aceto-2-hydroxybutanoate + CO2 (R08648, EC 2.2.1.6). Catalysed by acetolactate synthase I/II/III large subunit: J5M86_10180; acetolactate synthase I/III small subunit: ilvN.
(7) (S)-2-Aceto-2-hydroxybutanoate <=> (R)-3-Hydroxy-3-methyl-2-oxopentanoate (R05069, EC 1.1.1.86). Catalysed by ketol-acid reductoisomerase: ilvC.
(8) (R)-3-Hydroxy-3-methyl-2-oxopentanoate <=> (R)-2,3-Dihydroxy-3-methylpentanoate. (R)-2,3-Dihydroxy-3-methylpentanoate + NADP+ <=> (R)-3-Hydroxy-3-methyl-2-oxopentanoate + NADPH + H+ (R05068, EC 1.1.1.86). Catalysed by ketol-acid reductoisomerase: ilvC.
(9) (R)-2,3-Dihydroxy-3-methylpentanoate => (S)-3-Methyl-2-oxopentanoic acid. (R)-2,3-Dihydroxy-3-methylpentanoate <=> (S)-3-Methyl-2-oxopentanoic acid + H2O (R05070, EC 4.2.1.9). Catalysed by dihydroxy-acid dehydratase: ilvD.
(10) (S)-3-Methyl-2-oxopentanoic acid => L-Isoleucine. L-Isoleucine + 2-Oxoglutarate <=> (S)-3-Methyl-2-oxopentanoic acid + L-Glutamate (R02199, EC 2.6.1.42). Catalysed by branched-chain amino acid aminotransferase: J5M86_08415, J5M86_10160.

Reaction sequence 2
(1) 3-Methyl-2-oxobutanoic acid + Acetyl-CoA => alpha-Isopropylmalate. alpha-Isopropylmalate + CoA <=> Acetyl-CoA + 3-Methyl-2-oxobutanoic acid + H2O (R01213, EC 2.3.3.13). Catalysed by 2-isopropylmalate synthase: leuA (J5M86_05805), J5M86_10155.
(2) alpha-Isopropylmalate <=> (2R,3S)-3-Isopropylmalate. alpha-Isopropylmalate <=> 2-Isopropylmaleate + H2O (R03968, EC 4.2.1.33). Catalysed by 3-isopropylmalate/(R)-2-methylmalate dehydratase large subunit: leuC (J5M86_04805); 3-isopropylmalate/(R)-2-methylmalate dehydratase small subunit: leuD (J5M86_04810). Then: (2R,3S)-3-Isopropylmalate <=> 2-Isopropylmaleate + H2O (R04001, EC 4.2.1.33). Catalysed by 3-isopropylmalate/(R)-2-methylmalate dehydratase large subunit: leuC; 3-isopropylmalate/(R)-2-methylmalate dehydratase small subunit: leuD.
(3) (2R,3S)-3-Isopropylmalate => 4-Methyl-2-oxopentanoate. (2R,3S)-3-Isopropylmalate + NAD+ <=> (2S)-2-Isopropyl-3-oxosuccinate + NADH + H+ (R04426, EC 1.1.1.85). Catalysed by 3-isopropylmalate dehydrogenase: J5M86_10165. Then: 4-Methyl-2-oxopentanoate + CO2 <=> (2S)-2-Isopropyl-3-oxosuccinate (R01652). Non-enzymatic.

Reaction sequence 3 (genes listed for only part of it)
(1) Pyruvate => (R)-2-Methylmalate. Reaction R07399. No gene is listed for this step.
(2) (R)-2-Methylmalate => 2-Methylmaleate. (R)-2-Methylmalate <=> 2-Methylmaleate + H2O (R03896, EC 4.2.1.35). Catalysed by 3-isopropylmalate/(R)-2-methylmalate dehydratase large subunit: leuC; 3-isopropylmalate/(R)-2-methylmalate dehydratase small subunit: leuD.
(3) 2-Methylmaleate => D-erythro-3-Methylmalate. 2-Methylmaleate + H2O <=> D-erythro-3-Methylmalate (R03898, EC 4.2.1.35). Catalysed by 3-isopropylmalate/(R)-2-methylmalate dehydratase large subunit: leuC; 3-isopropylmalate/(R)-2-methylmalate dehydratase small subunit: leuD.
(4) D-erythro-3-Methylmalate => 2-Oxobutanoate. 2-Oxobutanoate + CO2 + NADH + H+ <=> D-erythro-3-Methylmalate + NAD+ (R00994, EC 1.1.1.85). Catalysed by 3-isopropylmalate dehydrogenase: J5M86_10165.

Further reactions
L-Threonine => 2-Oxobutanoate. L-Threonine <=> 2-Oxobutanoate + Ammonia (R00996, EC 4.3.1.19). Catalysed by threonine dehydratase: ilvA (J5M86_00105).
3-Methyl-2-oxobutanoic acid <=> L-Valine. L-Valine + Pyruvate <=> 3-Methyl-2-oxobutanoic acid + L-Alanine (R01215, EC 2.6.1.66). Catalysed by alanine-synthesizing transaminase: J5M86_07925.
L-Leucine <=> 4-Methyl-2-oxopentanoate. L-Leucine + 2-Oxoglutarate <=> 4-Methyl-2-oxopentanoate + L-Glutamate (R01090, EC 2.6.1.42). Catalysed by branched-chain amino acid aminotransferase: J5M86_08415, J5M86_10160.

Name of this pathway: Valine, leucine and isoleucine biosynthesis - Yimella sp. cx-51
KEGG pathway yim00290
Class: Metabolism > Amino acid metabolism

Modules complete in this genome
Valine/isoleucine biosynthesis, pyruvate => valine / 2-oxobutanoate => isoleucine (M00019)
Isoleucine biosynthesis, threonine => 2-oxobutanoate => isoleucine (M00570)
Leucine biosynthesis, 2-oxoisovalerate => 2-oxoisocaproate (M00432)
